One subsystem of Gut microbiome atlas model msp_1357, a genome-scale metabolic model of unclassified Clostridiales (metagenomic species pangenome msp_1357): 3 reactions.
The model file names no subsystems; reactions are grouped by the subsystem or pathway that their identifiers have in BiGG, VMH, KEGG or MetaCyc, so a group may be only a fragment of its pathway.

1. rxn07573, EC 1.1.1.-
   NADPH + H+ + 3-Oxostearoyl-CoA → NADP + 3-Hydroxystearoyl-CoA  (cytosol)

2. rxn07725, EC 4.2.1.-
   H2O + (2E,6Z,9Z,12Z,15Z,18Z,21Z)-Tetracosahepta-2,6,9,12,15,18,21-enoyl- CoA → (6Z,9Z,12Z,15Z,18Z,21Z)-3-Hydroxytetracosahexa-6,9,12,15,18,21- enoyl-CoA  (cytosol)

3. rxn07741, EC 4.2.1.-
   H2O + (2E,6Z,9Z,12Z,15Z,18Z)-Tetracosahexa-2,6,9,12,15,18-enoyl-CoA → (6Z,9Z,12Z,15Z,18Z)-3-Hydroxytetracosapenta-6,9,12,15,18-enoyl-CoA  (cytosol)

Subsystem: Biosynthesis of unsaturated fatty acids